Pathway: Protein export - Geoglobus ahangari
KEGG pathway gah03060
Organism: Geoglobus ahangari (Prokaryotes > Archaea > Methanobacteriota > Geoglobus)
Derived from the reference map by orthology, which does not show that the pathway is active here.
Class: Genetic Information Processing > Folding, sorting and degradation

Genes:
- GAH_00365: protein translocase subunit secY/sec61 alpha [K03076]
- GAH_01619: signal recognition particle subunit FFH/SRP54 {srp54} [K03106; EC 3.6.5.4]
- GAH_01198: GAH_01198 [K01983]
- GAH_00142: signal recognition particle-docking protein FtsY [K03110]
- GAH_00077: protein translocase SEC61 complex gamma subunit and eukaryotic [K07342]
- GAH_00012: Signal recognition particle 19 kDa protein [K03105]
- GAH_02019: twin arginine-targeting protein translocase, TatA/E family [K03116]
- GAH_02020: Sec-independent protein secretion pathway component [K03117]
- GAH_00597: Sec-independent protein secretion pathway component TatC [K03118]
- GAH_00856: Twin arginine targeting {Tat} protein translocase TatC [K03118]
- GAH_00512: signal peptidase I type [K13280; EC 3.4.21.89]
- GAH_01122: signal peptidase I type [K13280; EC 3.4.21.89]
